Lipid metabolism > lipid degradation > phospholipase activities
Physcomitrium patens, MapMan bin assignment (PLAZA 5.0)

Identifier: 5.7.2
Parent bin: Lipid metabolism > lipid degradation
Child terms with annotated genes: Lipid metabolism > lipid degradation > phospholipase activities > phospholipase A1 activities (14); Lipid metabolism > lipid degradation > phospholipase activities > phospholipase A2 activities (12); Lipid metabolism > lipid degradation > phospholipase activities > phospholipase C activities (6); Lipid metabolism > lipid degradation > phospholipase activities > phospholipase D activities (7)

Lipid metabolism > lipid degradation > phospholipase activities > phospholipase A1 activities (14):
- Pp3c12_7930
- Pp3c22_301
- LOC112274844 (phospholipase A1-Igamma3, chloroplastic)
- Pp3c22_300
- LOC112277372 (phospholipase A1 PLIP2, chloroplastic)
- LOC112282703 (phospholipase A1 PLIP2, chloroplastic)
- Pp3c3_10160
- LOC112286576 (phospholipase A1 PLIP2, chloroplastic)
- LOC112272704 (phospholipase A1 PLIP2, chloroplastic)
- LOC112279993 (phospholipase SGR2)
- LOC112282394 (phospholipase A1 PLIP3, chloroplastic)
- Pp3c4_20200
- LOC112275904 (phospholipase A1-II 1)
- LOC112280994 (phospholipase A1-Igamma1, chloroplastic)

Lipid metabolism > lipid degradation > phospholipase activities > phospholipase A2 activities (12):
LOC112273842, LOC112277688, LOC112281741, LOC112283018, LOC112283629, LOC112284405, LOC112285330, LOC112286045, LOC112286359, LOC112287246, LOC112289075, LOC112291288

Lipid metabolism > lipid degradation > phospholipase activities > phospholipase C activities (6):
LOC112282185, LOC112283152, LOC112290337, LOC112291976, Pp3c4_10760, Pp3c4_10762

Lipid metabolism > lipid degradation > phospholipase activities > phospholipase D activities (7):
LOC112273281 LOC112275898 LOC112286009 LOC112287898 LOC112289712 LOC112290552 LOC112291313
